# Oxidative phosphorylation - Ursus maritimus (polar bear)
KEGG pathway umr00190
Organism: Ursus maritimus (polar bear) (Eukaryotes > Animals > Mammals > Carnivora)
The steps and any description are KEGG's general ones. This genome's genes are matched to them by orthology.
Class: Metabolism > Energy metabolism

Reactions
- Succinate + Quinone => Fumarate + Hydroquinone. Quinone + Succinate <=> Hydroquinone + Fumarate (R02164, EC 1.3.5.1). Catalysed by succinate dehydrogenase (ubiquinone) flavoprotein subunit: SDHA (103679246); succinate dehydrogenase (ubiquinone) iron-sulfur subunit: SDHB (103666614); succinate dehydrogenase (ubiquinone) cytochrome b560 subunit: SDHC (103672010).
- Ubiquinone + NADH + H+ => Ubiquinol + NAD+. Ubiquinone + NADH + H+ + 4 H+ <=> Ubiquinol + NAD+ + 4 H+ (R11945, EC 7.1.1.2). Catalysed by NADH-ubiquinone oxidoreductase chain 1: ND1 (804861); NADH-ubiquinone oxidoreductase chain 2: ND2 (804862); NADH-ubiquinone oxidoreductase chain 3: ND3 (804863); NADH-ubiquinone oxidoreductase chain 4: ND4 (804867); NADH-ubiquinone oxidoreductase chain 4L: ND4L (804868); NADH-ubiquinone oxidoreductase chain 5: ND5 (804873); NADH-ubiquinone oxidoreductase chain 6: ND6 (804872); NADH dehydrogenase (ubiquinone) Fe-S protein 1: NDUFS1 (103659788); NADH dehydrogenase (ubiquinone) Fe-S protein 2: NDUFS2 (103672016); NADH dehydrogenase (ubiquinone) Fe-S protein 3: NDUFS3 (103672304); NADH dehydrogenase (ubiquinone) Fe-S protein 7: NDUFS7 (103681635); NADH dehydrogenase (ubiquinone) Fe-S protein 8: NDUFS8 (103679622); NADH dehydrogenase (ubiquinone) flavoprotein 1: NDUFV1 (103679522); NADH dehydrogenase (ubiquinone) flavoprotein 2: NDUFV2 (103662415).
- Ubiquinone + Succinate <=> Ubiquinol + Fumarate (R13223, EC 1.3.5.1). Catalysed by succinate dehydrogenase (ubiquinone) flavoprotein subunit: SDHA; succinate dehydrogenase (ubiquinone) iron-sulfur subunit: SDHB.

Other genes on the map
- 103673823: cytochrome b-c1 complex subunit Rieske, mitochondrial [K00411; EC 7.1.1.8]
- CYTB (804871): cytochrome b [K00412]
- 103656658: ubiquinol-cytochrome c reductase cytochrome c1 subunit [K00413]
- 103674845: cytochrome b-c1 complex subunit 1, mitochondrial isoform X1 [K00414]
- 103668880: cytochrome b-c1 complex subunit 2, mitochondrial isoform X1 [K00415]
- 103663786: ubiquinol-cytochrome c reductase subunit 6 [K00416]
- 103670755: ubiquinol-cytochrome c reductase subunit 6 [K00416]
- 103661483: ubiquinol-cytochrome c reductase subunit 7 [K00417]
- 103674244: ubiquinol-cytochrome c reductase subunit 7 [K00417]
- 103663827: ubiquinol-cytochrome c reductase subunit 8 [K00418]
- 103659249: ubiquinol-cytochrome c reductase subunit 9 [K00419]
- 103681641: ubiquinol-cytochrome c reductase subunit 10 [K00420]
- PPA2 (103661827): inorganic pyrophosphatase 2, mitochondrial isoform X1 [K01507; EC 3.6.1.1]
- PPA1 (103668012): inorganic pyrophosphatase [K01507; EC 3.6.1.1]
- ATP4A (103682508): potassium-transporting ATPase alpha chain 1 [K01542; EC 7.2.2.19]
- ATP4B (103657517): potassium-transporting ATPase subunit beta [K01543; EC 7.2.2.19]
- ATP12A (103664389): LOW QUALITY PROTEIN: potassium-transporting ATPase alpha chain 2 [K01544; EC 7.2.2.19]
- ATP8 (804866): ATP synthase F0 subunit 8 [K02125]
- ATP6 (804865): ATP synthase F0 subunit 6 [K02126]
- ATP5PB (103675040): ATP synthase F(0) complex subunit B1, mitochondrial [K02127]
- ATP5MC3 (103659901): ATP synthase F(0) complex subunit C3, mitochondrial [K02128]
- ATP5MC1 (103660617): ATP synthase F(0) complex subunit C1, mitochondrial isoform X1 [K02128]
- ATP5MC2 (103675541): ATP synthase F(0) complex subunit C2, mitochondrial isoform X1 [K02128]
- ATP5ME (103676351): ATP synthase subunit e, mitochondrial isoform X1 [K02129]
- 103663900: ATP synthase subunit f, mitochondrial-like [K02130]
- ATP5MF (103669985): ATP synthase subunit f, mitochondrial [K02130]
- 103677437: ATP synthase subunit f, mitochondrial-like [K02130]
- 121100221: LOW QUALITY PROTEIN: ATP synthase subunit f, mitochondrial-like [K02130]
- 121101318: ATP synthase subunit f, mitochondrial-like [K02130]
- ATP5PF (103673070): ATP synthase-coupling factor 6, mitochondrial [K02131]
- ATP5F1A (103663788): ATP synthase subunit alpha, mitochondrial [K02132]
- ATP5F1B (103656310): ATP synthase subunit beta, mitochondrial [K02133; EC 7.1.2.2]
- ATP5F1D (103681631): ATP synthase subunit delta, mitochondrial [K02134]
- ATP5F1E (103670961): ATP synthase subunit epsilon, mitochondrial [K02135]
- ATP5F1C (103676258): ATP synthase subunit gamma, mitochondrial isoform X2 [K02136]
- ATP5PO (103673122): ATP synthase subunit O, mitochondrial [K02137]
- ATP5PD (103665721): ATP synthase subunit d, mitochondrial [K02138]
- ATP5MG (103662508): ATP synthase subunit g, mitochondrial [K02140]
- 103680231: LOW QUALITY PROTEIN: ATP synthase subunit g, mitochondrial-like [K02140]
- ATP6V1H (103677423): V-type proton ATPase subunit H [K02144]
- ATP6V1A (103678812): V-type proton ATPase catalytic subunit A [K02145; EC 7.1.2.2]
- ATP6V0D2 (103661399): V-type proton ATPase subunit d 2 [K02146]
- ATP6V0D1 (103673659): V-type proton ATPase subunit d 1 [K02146]
- ATP6V1B1 (103671376): V-type proton ATPase subunit B, kidney isoform [K02147]
- ATP6V1B2 (103676707): V-type proton ATPase subunit B, brain isoform [K02147]
- ATP6V1C2 (103660482): V-type proton ATPase subunit C 2 [K02148]
- ATP6V1C1 (103661526): V-type proton ATPase subunit C 1 isoform X1 [K02148]
- ATP6V1D (103671988): V-type proton ATPase subunit D isoform X1 [K02149]
- ATP6V1E2 (103671228): V-type proton ATPase subunit E 2 [K02150]
- ATP6V1E1 (103675697): V-type proton ATPase subunit E 1 [K02150]
- ATP6V1F (103676644): V-type proton ATPase subunit F [K02151]
- ATP6V1G3 (103657687): V-type proton ATPase subunit G 3 [K02152]
- ATP6V1G1 (103670393): V-type proton ATPase subunit G 1 [K02152]
- ATP6V1G2 (103682324): V-type proton ATPase subunit G 2 isoform X4 [K02152]
- ATP6V0E1 (103664487): V-type proton ATPase subunit e 1 [K02153]
- ATP6V0E2 (103668950): V-type proton ATPase subunit e 2 [K02153]
- ATP6V0A2 (103661250): V-type proton ATPase 116 kDa subunit a2 [K02154]
- ATP6V0A4 (103669049): V-type proton ATPase 116 kDa subunit a [K02154]
- ATP6V0A1 (103672574): V-type proton ATPase 116 kDa subunit a1 isoform X1 [K02154]
- TCIRG1 (103679623): V-type proton ATPase 116 kDa subunit a3 [K02154]
- ATP6V0C (103668497): V-type proton ATPase 16 kDa proteolipid subunit [K02155]
- COX1 (804864): cytochrome c oxidase subunit I [K02256; EC 7.1.1.9]
- 103660515: protoheme IX farnesyltransferase, mitochondrial isoform X1 [K02257; EC 2.5.1.141]
- 103681316: cytochrome c oxidase assembly protein COX11, mitochondrial [K02258]
- COX15 (103676029): cytochrome c oxidase assembly protein COX15 homolog isoform X2 [K02259; EC 1.17.99.9]
- 103678788: cytochrome c oxidase copper chaperone [K02260]
- COX2 (804870): cytochrome c oxidase subunit II [K02261]
- COX3 (804869): cytochrome c oxidase subunit III [K02262]
- 103673835: cytochrome c oxidase subunit 4 [K02263]
- 103674346: cytochrome c oxidase subunit 4 [K02263]
- 103679121: cytochrome c oxidase subunit 5a [K02264]
- 103671191: cytochrome c oxidase subunit 5b [K02265]
- 103679714: cytochrome c oxidase subunit 5b [K02265]
- 103657893: cytochrome c oxidase subunit 6a [K02266]
- 103673149: cytochrome c oxidase subunit 6a [K02266]
- 103678327: cytochrome c oxidase subunit 6a [K02266]
- 103675859: cytochrome c oxidase subunit 6b [K02267]
- 103680303: cytochrome c oxidase subunit 6b [K02267]
- 103682512: cytochrome c oxidase subunit 6b [K02267]
- 103661502: cytochrome c oxidase subunit 6c [K02268]
- 103657485: cytochrome c oxidase subunit 7a [K02270]
- COX7A2L (103671542): cytochrome c oxidase subunit 7a [K02270]
- 103682538: cytochrome c oxidase subunit 7a [K02270]
- 103656462: cytochrome c oxidase subunit 7b [K02271]
- 103672701: cytochrome c oxidase subunit 7b [K02271]
- 103675819: cytochrome c oxidase subunit 7b [K02271]
- 103658816: cytochrome c oxidase subunit 7c [K02272]
- 103672146: cytochrome c oxidase subunit 7c [K02272]
- 103679417: cytochrome c oxidase subunit 8 [K02273]
- ATP6V0B (103670801): V-type proton ATPase 21 kDa proteolipid subunit isoform X1 [K03661]
- ATP6AP1 (103679685): V-type proton ATPase subunit S1 [K03662]
- NDUFS4 (103664628): NADH dehydrogenase [ubiquinone] iron-sulfur protein 4, mitochondrial [K03937]
- NDUFS5 (103666354): NADH dehydrogenase [ubiquinone] iron-sulfur protein 5 [K03938]
- 103659515: NADH dehydrogenase (ubiquinone) Fe-S protein 6 [K03939]
- NDUFS6 (103679235): NADH dehydrogenase [ubiquinone] iron-sulfur protein 6, mitochondrial isoform X1 [K03939]
- NDUFV3 (103680708): NADH dehydrogenase [ubiquinone] flavoprotein 3, mitochondrial isoform X1 [K03944]
- 103657024: NADH dehydrogenase (ubiquinone) 1 alpha subcomplex subunit 1 [K03945]
- 103668224: NADH dehydrogenase (ubiquinone) 1 alpha subcomplex subunit 1 [K03945]
- 103671508: NADH dehydrogenase (ubiquinone) 1 alpha subcomplex subunit 1 [K03945]
- NDUFA1 (103677743): NADH dehydrogenase [ubiquinone] 1 alpha subcomplex subunit 1 [K03945]
- 121102487: NADH dehydrogenase (ubiquinone) 1 alpha subcomplex subunit 1 [K03945]
- NDUFA2 (103663752): NADH dehydrogenase [ubiquinone] 1 alpha subcomplex subunit 2 [K03946]
- 103658087: NADH dehydrogenase (ubiquinone) 1 alpha subcomplex subunit 3 [K03947]
- NDUFA3 (103672884): NADH dehydrogenase [ubiquinone] 1 alpha subcomplex subunit 3 [K03947]
- 103679251: NADH dehydrogenase (ubiquinone) 1 alpha subcomplex subunit 3 [K03947]
- COXFA4L2 (103656470): NADH dehydrogenase [ubiquinone] 1 alpha subcomplex subunit 4-like 2 [K03948]
- COXFA4 (103658820): cytochrome c oxidase subunit NDUFA4 [K03948]
- 103661190: NADH dehydrogenase (ubiquinone) 1 alpha subcomplex subunit 4 [K03948]
- 103676131: NADH dehydrogenase (ubiquinone) 1 alpha subcomplex subunit 4 [K03948]
- NDUFA5 (103676612): NADH dehydrogenase [ubiquinone] 1 alpha subcomplex subunit 5 [K03949]
- NDUFA6 (103674068): NADH dehydrogenase [ubiquinone] 1 alpha subcomplex subunit 6 [K03950]
- NDUFA7 (103681725): NADH dehydrogenase [ubiquinone] 1 alpha subcomplex subunit 7 [K03951]
- NDUFA8 (103670360): NADH dehydrogenase [ubiquinone] 1 alpha subcomplex subunit 8 [K03952]
- NDUFA9 (103675753): NADH dehydrogenase [ubiquinone] 1 alpha subcomplex subunit 9, mitochondrial isoform X1 [K03953]
- NDUFA10 (103662822): NADH dehydrogenase [ubiquinone] 1 alpha subcomplex subunit 10, mitochondrial isoform X1 [K03954]
- NDUFAB1 (103668899): acyl carrier protein, mitochondrial [K03955]
- NDUFA11 (103681700): NADH dehydrogenase [ubiquinone] 1 alpha subcomplex subunit 11 [K03956]
- NDUFB1 (103673805): NADH dehydrogenase [ubiquinone] 1 beta subcomplex subunit 1 [K03957]
- NDUFB2 (103669030): NADH dehydrogenase [ubiquinone] 1 beta subcomplex subunit 2, mitochondrial [K03958]
- NDUFB3 (103659737): NADH dehydrogenase [ubiquinone] 1 beta subcomplex subunit 3 [K03959]
- NDUFB4 (103678783): NADH dehydrogenase [ubiquinone] 1 beta subcomplex subunit 4 [K03960]
- NDUFB5 (103676116): NADH dehydrogenase [ubiquinone] 1 beta subcomplex subunit 5, mitochondrial isoform X2 [K03961]
- NDUFB6 (103667024): NADH dehydrogenase [ubiquinone] 1 beta subcomplex subunit 6 [K03962]
- NDUFB7 (103682114): NADH dehydrogenase [ubiquinone] 1 beta subcomplex subunit 7 [K03963]
- NDUFB8 (103677527): NADH dehydrogenase [ubiquinone] 1 beta subcomplex subunit 8, mitochondrial [K03964]
- NDUFB9 (103661621): NADH dehydrogenase [ubiquinone] 1 beta subcomplex subunit 9 [K03965]
- NDUFB10 (103668772): NADH dehydrogenase [ubiquinone] 1 beta subcomplex subunit 10 [K03966]
- NDUFC1 (103657962): NADH dehydrogenase [ubiquinone] 1 subunit C1, mitochondrial [K03967]
- NDUFC2 (103678138): NADH dehydrogenase [ubiquinone] 1 subunit C2 [K03968]
- 103658902: cytochrome c [K08738]
- 103662923: cytochrome c [K08738]
- 121104237: cytochrome c [K08738]
- NDUFB11 (103669950): NADH dehydrogenase [ubiquinone] 1 beta subcomplex subunit 11, mitochondrial isoform X2 [K11351]
- NDUFA12 (103660109): NADH dehydrogenase [ubiquinone] 1 alpha subcomplex subunit 12 [K11352]
- 103668219: NADH dehydrogenase (ubiquinone) 1 alpha subcomplex subunit 12 [K11352]
- NDUFA13 (103674915): NADH dehydrogenase [ubiquinone] 1 alpha subcomplex subunit 13 [K11353]
- LHPP (103659452): phospholysine phosphohistidine inorganic pyrophosphate phosphatase isoform X1 [K11725; EC 3.6.1.1, 3.1.3.-]

Modules complete in this genome
- NADH:ubiquinone oxidoreductase, mitochondria (M00142)
- NADH dehydrogenase (ubiquinone) Fe-S protein/flavoprotein complex, mitochondria (M00143)
- NADH dehydrogenase (ubiquinone) 1 alpha subcomplex (M00146)
- NADH dehydrogenase (ubiquinone) 1 beta subcomplex (M00147)
- Cytochrome bc1 complex respiratory unit (M00151)
- Cytochrome bc1 complex (M00152)
- Cytochrome c oxidase (M00154)
- F-type ATPase, eukaryotes (M00158)
- V-type ATPase, eukaryotes (M00160)
